A KEGG organism pathway
Organism: Hymenobacter volaticus (Prokaryotes > Bacteria > Bacteroidota > Hymenobacter)
Genes are placed on KEGG's reference pathway by orthology. The organism may not use every step.

Reactions
  Hydrogen selenide => Selenophosphoric acid. ATP + Hydrogen selenide + H2O <=> AMP + Selenophosphoric acid + Orthophosphate (R03595, EC 2.7.9.3). Catalysed by selenide, water dikinase: selD (MUN86_01925).
  Selenate => Adenylyl selenate. ATP + Selenate <=> Diphosphate + Adenylyl selenate (R04929, EC 2.7.7.4). Catalysed by sulfate adenylyltransferase subunit 1: MUN86_08720; sulfate adenylyltransferase subunit 2: MUN86_08725.
  L-Selenocysteine => L-Selenocystathionine. O-Phosphorylhomoserine + L-Selenocysteine <=> L-Selenocystathionine + Orthophosphate (R04944, EC 2.5.1.48). Catalysed by cystathionine gamma-synthase: MUN86_04270.
  L-Selenocystathionine => Selenohomocysteine. L-Selenocystathionine + H2O <=> Selenohomocysteine + Ammonia + Pyruvate (R04941, EC 4.4.1.13). Catalysed by cysteine-S-conjugate beta-lyase: MUN86_18145.
  Selenohomocysteine => L-Selenomethionine. Selenohomocysteine + 5-Methyltetrahydropteroyltri-L-glutamate <=> L-Selenomethionine + Tetrahydropteroyltri-L-glutamate (R09365, EC 2.1.1.13). Catalysed by 5-methyltetrahydrofolate--homocysteine methyltransferase: metH (MUN86_00005).
  L-Selenomethionine => Selenomethionyl-tRNA(Met). ATP + L-Selenomethionine + tRNA(Met) <=> AMP + Diphosphate + Selenomethionyl-tRNA(Met) (R04773, EC 6.1.1.10). Catalysed by methionyl-tRNA synthetase: metG (MUN86_04215).
  L-Selenocysteine => L-Selenocystathionine. O-Succinyl-L-homoserine + L-Selenocysteine <=> L-Selenocystathionine + Succinate (R04946, EC 2.5.1.48). Catalysed by cystathionine gamma-synthase: MUN86_04270.
  Selenite => Hydrogen selenide. Hydrogen selenide + 3 NADP+ + 3 H2O <=> Selenite + 3 NADPH + 5 H+ (R03596, EC 1.8.1.9). Catalysed by thioredoxin reductase (NADPH): MUN86_11020, trxB (MUN86_11130), MUN86_18190, MUN86_22615.
  Methylselenic acid => Methaneselenol. 2 NADPH + 2 H+ + Methylselenic acid <=> 2 NADP+ + 2 H2O + Methaneselenol (R09372, EC 1.8.1.9). Catalysed by thioredoxin reductase (NADPH): MUN86_11020, trxB, MUN86_18190, MUN86_22615.

The pathway described above: Selenocompound metabolism - Hymenobacter volaticus
KEGG pathway hvl00450
Class: Metabolism > Metabolism of other amino acids
